Glutathione metabolism in Peterkaempfera bronchialis

Class: Sulfur metabolism. Proteins placed by automatic annotation (unreviewed entries).

Member: gamma-glutamyltransferase (EC 2.3.2.2); glutathione gamma-glutamate hydrolase (EC 3.4.19.13). Genes: ggt (C7M71_004960, A0A345ST43)
  an N-terminal (5-L-glutamyl)-[peptide] + an alpha-amino acid = 5-L-glutamyl amino acid + an N-terminal L-alpha-aminoacyl-[peptide] [RHEA:23904]
  glutathione + H2O = L-cysteinylglycine + L-glutamate [RHEA:28807]
  an S-substituted glutathione + H2O = an S-substituted L-cysteinylglycine + L-glutamate [RHEA:59468]
